Transport in Desulfovibrio alkalitolerans DSM 16529
Subsystem of EMBL GEMs Desulfovibrio alkalitolerans DSM 16529, a genome-scale metabolic model of Desulfovibrio alkalitolerans DSM 16529. It holds 36 reactions and 34 genes.
The model file names no subsystems; reactions are grouped by the subsystem or pathway that their identifiers have in BiGG, VMH, KEGG or MetaCyc, so a group may be only a fragment of its pathway.

1. 2 Phosphoglycolate transport inout via proton symport (2PGLYCt6)
   H+ [extracellular space] + 2-Phosphoglycolate [extracellular space] ⇌ 2-Phosphoglycolate [cytosol] + H+ [cytosol]

2. L-alanine transport via ABC system (ALAabc)
   ATP [cytosol] + H2O [cytosol] + L-Alanine [extracellular space] → ADP [cytosol] + L-Alanine [cytosol] + H+ [cytosol] + Phosphate [cytosol]
   Genes: WP_020885902.1 and WP_020887741.1 and WP_020887742.1 and WP_020887744.1 and WP_040370603.1

3. Cadmium transport out via ABC system (CD2abc1), EC 3.6.3.46
   ATP [cytosol] + Cadmium [cytosol] + H2O [cytosol] → ADP [cytosol] + H+ [cytosol] + Phosphate [cytosol] + Cadmium [extracellular space]
   Genes: WP_020888209.1

4. Citrate transport in via Ni complex (CITt12)
   Citrate [extracellular space] + H+ [extracellular space] + Nickel [extracellular space] → Citrate [cytosol] + H+ [cytosol] + Nickel [cytosol]

5. Copper export via ATPase (Cut1), EC 3.6.3.4
   ATP [cytosol] + Cu2+ [cytosol] + H2O [cytosol] → ADP [cytosol] + H+ [cytosol] + Phosphate [cytosol] + Cu2+ [extracellular space]
   Genes: WP_020887869.1

6. Dodecanoate transport via proton symport (DDCAt2pp)
   Dodecanoate (n-C12:0) [periplasm] + H+ [periplasm] → Dodecanoate (n-C12:0) [cytosol] + H+ [cytosol]

7. Iron (II) transport via ABC system (FE2abc)
   ATP [cytosol] + H2O [cytosol] + Fe2+ [extracellular space] → ADP [cytosol] + Fe2+ [cytosol] + H+ [cytosol] + Phosphate [cytosol]
   Genes: WP_020885863.1 or (WP_020885862.1 and WP_020885863.1)

8. Iron  III  dicitrate transport via ABC system (FEDCabc)
   ATP [cytosol] + H2O [cytosol] + 2 Citrate [extracellular space] + Fe3+ [extracellular space] → ADP [cytosol] + 2 Citrate [cytosol] + Fe3+ [cytosol] + H+ [cytosol] + Phosphate [cytosol]
   Genes: WP_020887871.1 and WP_020887872.1 and WP_020887873.1

9. D-fructose transport via PEP:Pyr PTS (FRUpts)
   Phosphoenolpyruvate [cytosol] + D-Fructose [extracellular space] → D-Fructose 1-phosphate [cytosol] + Pyruvate [cytosol]
   Genes: WP_020888118.1 or (WP_020887206.1 and WP_020887207.1 and WP_020888118.1)

10. Fumarate reversible transport via symport (FUMt2r)
   Fumarate [extracellular space] + H+ [extracellular space] ⇌ Fumarate [cytosol] + H+ [cytosol]
   Genes: WP_020887255.1

11. D galactose transport in via proton symport (GALt2)
   D-Galactose [extracellular space] + H+ [extracellular space] → D-Galactose [cytosol] + H+ [cytosol]

12. D-glucuronate transport via proton symport, reversible (GLCURt2r)
   D-Glucuronate [extracellular space] + H+ [extracellular space] ⇌ D-Glucuronate [cytosol] + H+ [cytosol]

13. L-glutamine transport via ABC system (GLNabc), EC 3.6.3.21
   ATP [cytosol] + H2O [cytosol] + L-Glutamine [extracellular space] → ADP [cytosol] + L-Glutamine [cytosol] + H+ [cytosol] + Phosphate [cytosol]
   Genes: WP_020887705.1 and WP_020887706.1 and WP_020887707.1 and WP_020887708.1

14. L-glutamate transport via ABC system (GLUabc), EC 3.6.3.21
   ATP [cytosol] + H2O [cytosol] + L-Glutamate [extracellular space] → ADP [cytosol] + L-Glutamate [cytosol] + H+ [cytosol] + Phosphate [cytosol]
   Genes: WP_020886097.1 and WP_020886098.1

15. Glycine betaine transport via ABC system (GLYBabc)
   ATP [cytosol] + H2O [cytosol] + Glycine betaine [extracellular space] → ADP [cytosol] + Glycine betaine [cytosol] + H+ [cytosol] + Phosphate [cytosol]
   Genes: WP_020885749.1 and WP_040370533.1 and WP_040370535.1

16. Glycine betaine transport via proton symport, reversible (GLYBt2r)
   Glycine betaine [extracellular space] + H+ [extracellular space] ⇌ Glycine betaine [cytosol] + H+ [cytosol]

17. Glycogen transport in (GLYCOGENt)
   Glycogen [extracellular space] → Glycogen [cytosol]

18. L histidine reversible transport via proton symport (HISt2r)
   H+ [extracellular space] + L-Histidine [extracellular space] ⇌ H+ [cytosol] + L-Histidine [cytosol]
   Genes: WP_020885710.1

19. Ydroxyphenylacetate transport in via proton symporter (HPACt2r)
   H+ [extracellular space] + 4-Hydroxyphenylacetate [extracellular space] ⇌ H+ [cytosol] + 4-Hydroxyphenylacetate [cytosol]

20. Indoleacetaldehyde transport  extracellular (ID3ACALDt)
   Indole 3 acetaldehyde [cytosol] ⇌ Indole 3 acetaldehyde [extracellular space]

21. L-isoleucine transport via ABC system (ILEabc)
   ATP [cytosol] + H2O [cytosol] + L-Isoleucine [extracellular space] → ADP [cytosol] + H+ [cytosol] + L-Isoleucine [cytosol] + Phosphate [cytosol]
   Genes: WP_020885902.1 and WP_020887741.1 and WP_020887742.1 and WP_020887744.1 and WP_040370603.1

22. L-leucine transport via ABC system (LEUabc)
   ATP [cytosol] + H2O [cytosol] + L-Leucine [extracellular space] → ADP [cytosol] + H+ [cytosol] + L-Leucine [cytosol] + Phosphate [cytosol]
   Genes: WP_020885902.1 and WP_020887741.1 and WP_020887742.1 and WP_020887744.1 and WP_040370603.1

23. L malate reversible transport via proton symport (MALt2r)
   H+ [extracellular space] + L-Malate [extracellular space] ⇌ H+ [cytosol] + L-Malate [cytosol]
   Genes: WP_020887255.1

24. D-mannose transport via PEP:Pyr PTS (MANpts)
   Phosphoenolpyruvate [cytosol] + D-Mannose [extracellular space] → D-Mannose 6-phosphate [cytosol] + Pyruvate [cytosol]
   Genes: WP_020887206.1 and WP_020887207.1 and WP_020888118.1

25. Magnesium transport in/out via permease (no H+) (MGt5)
   Magnesium [extracellular space] → Magnesium [cytosol]
   Genes: WP_020886289.1

26. O-antigen unit (O5) translocase (OAO5t3pp)
   H+ [periplasm] + Undecaprenyl diphosphate galactose-rhamnose-mannose-abequose-acetyl [cytosol] → H+ [cytosol] + Undecaprenyl diphosphate galactose-rhamnose-mannose-abequose-acetyl [periplasm]

27. O-antigen unit (O5) translocase (OAO5t3ex)
   Undecaprenyl diphosphate galactose-rhamnose-mannose-abequose-acetyl [periplasm] → Undecaprenyl diphosphate galactose-rhamnose-mannose-abequose-acetyl [extracellular space]

28. Octadecanoate transport via proton symport (OCDCAt2pp)
   H+ [periplasm] + Octadecanoate (n-C18:0) [periplasm] → H+ [cytosol] + Octadecanoate (n-C18:0) [cytosol]
   Genes: WP_020887135.1

29. Octadecenoate transport via proton symport (OCDCEAt2pp)
   H+ [periplasm] + Octadecenoate (n-C18:1) [periplasm] → H+ [cytosol] + Octadecenoate (n-C18:1) [cytosol]
   Genes: WP_020887135.1

30. PACt2r
   H+ [extracellular space] + Phenylacetic acid [extracellular space] ⇌ H+ [cytosol] + Phenylacetic acid [cytosol]

31. Phosphate transport via ABC system (PIabc), EC 3.6.3.27
   ATP [cytosol] + H2O [cytosol] + Phosphate [extracellular space] → ADP [cytosol] + H+ [cytosol] + 2 Phosphate [cytosol]
   Genes: WP_020886322.1 or (WP_020885699.1 and WP_020885700.1 and WP_020885701.1 and WP_020886322.1)

32. L-proline transport via ABC system (PROabc)
   ATP [cytosol] + H2O [cytosol] + L-Proline [extracellular space] → ADP [cytosol] + H+ [cytosol] + Phosphate [cytosol] + L-Proline [cytosol]
   Genes: WP_020885749.1 and WP_040370533.1 and WP_040370535.1

33. Sulfate transport in via proton symport (SO4t2)
   H+ [extracellular space] + Sulfate [extracellular space] → H+ [cytosol] + Sulfate [cytosol]
   Genes: WP_020886457.1 or WP_084712775.1

34. Sulfur diffusion (St)
   Sulfur [extracellular space] ⇌ Sulfur [cytosol]
   Genes: none (spontaneous)

35. Thymine transport inout via proton symport (THMt6)
   H+ [extracellular space] + Thymine [extracellular space] ⇌ H+ [cytosol] + Thymine [cytosol]

36. L-valine transport via ABC system (VALabc)
   ATP [cytosol] + H2O [cytosol] + L-Valine [extracellular space] → ADP [cytosol] + H+ [cytosol] + Phosphate [cytosol] + L-Valine [cytosol]
   Genes: WP_020885902.1 and WP_020887741.1 and WP_020887742.1 and WP_020887744.1 and WP_040370603.1

Genes: WP_020885902.1, WP_020887741.1, WP_020887742.1, WP_020887744.1, WP_040370603.1, WP_020888209.1, WP_020887869.1, WP_020885863.1, WP_020885862.1, WP_020887871.1, WP_020887872.1, WP_020887873.1, WP_020888118.1, WP_020887206.1, WP_020887207.1, WP_020887255.1, WP_020887705.1, WP_020887706.1, WP_020887707.1, WP_020887708.1, WP_020886097.1, WP_020886098.1, WP_020885749.1, WP_040370533.1, WP_040370535.1, WP_020885710.1, WP_020886289.1, WP_020887135.1, WP_020886322.1, WP_020885699.1, WP_020885700.1, WP_020885701.1, WP_020886457.1, WP_084712775.1